Organism: Allocatelliglobosispora scoriae. Proteins placed by automatic annotation (unreviewed entries).

Other members. Genes: lspA (F4553_001734, A0A841BL43), lspA (F4553_002734, A0A841BNV4)

Pathway: lipoprotein biosynthesis (signal peptide cleavage) (protein modification) in Allocatelliglobosispora scoriae.
